EMBL GEMs Desulfosarcina cetonica JCM 12296: Reactions with no subsystem
Organism: Desulfosarcina cetonica JCM 12296
21 reactions and 18 genes.

- Acetaldehyde + H+ + NADPH -> Ethanol + NADP+ in the cytosol. Alcohol dehydrogenase (ethanol, NADP) (EC 1.1.1.71), encoded by WP_054701572.1.
- NAD+ + 1-Propanol <-> H+ + NADH + Propanal in the cytosol. Alcohol dehydrogenase (propanol) (EC 1.1.1.202), encoded by WP_054698701.1.
- Arsenate + Reduced thioredoxin -> Arsenite + H2O + Oxidized thioredoxin in the cytosol. Arsenate reductase (thioredoxin) (EC 1.20.4.4), encoded by WP_054699366.1.
- L-Glutamate + Mercaptopyruvate -> 2-Oxoglutarate + L-Cysteine in the cytosol. Cysteine transaminase irreversible (EC 2.6.1.3), encoded by WP_054698959.1.
- L-Cysteine + H+ + NADPH -> L-Alanine + Hydrogen sulfide + NADP+ in the cytosol. Cysteine lyase (nadph), encoded by WP_054702549.1.
- 0.000215957 10-Formyltetrahydrofolate + 0.497466 L-Alanine + 0.000215957 S-Adenosyl-L-methionine + 0.286451 L-Arginine + 0.233442 L-Asparagine + 0.233442 L-Aspartate + 52.4155 ATP + 0.00504062 Calcium + 0.00504062 Chloride + 0.000557809 CoA + 9.68419e-05 Co2+ + 0.129292 CTP + 0.000686609 Cu2+ + 0.0886878 L-Cysteine + 0.0253397 DATP + 0.0261638 DCTP + 0.0261638 DGTP + 0.0253397 DTTP + 0.000215957 FAD + 0.00650293 Fe2+ + 0.00756142 Fe3+ + 0.254849 L-Glutamine + 0.254849 L-Glutamate + 0.59329 Glycine + 0.208303 GTP + 47.0666 H2O + 0.0917461 L-Histidine + 0.281354 L-Isoleucine + 0.189029 Potassium + 0.436303 L-Leucine + 0.332324 L-Lysine + 0.148832 L-Methionine + 0.00840103 Magnesium + 0.000215957 5,10-Methylenetetrahydrofolate + 0.000669178 Mn2+ + 9.68419e-05 Menaquinol 8 + 0.00177318 NAD+ + 0.000432883 NADP+ + 0.179414 L-Phenylalanine + 0.214074 L-Proline + 0.000215957 Pyridoxal 5'-phosphate + 0.000215957 Riboflavin + 0.208977 L-Serine + 0.004201 Sulfate + 0.000215957 5,6,7,8-Tetrahydrofolate + 0.000215957 Thiamine diphosphate + 0.245675 L-Threonine + 0.0550478 L-Tryptophan + 0.133541 L-Tyrosine + 0.0968419 Undecaprenyl-diphospho-N-acetylmuramoyl-(N-acetylglucosamine)-L-ala-D-glu-meso-2,6-diaminopimeloyl-D-ala-D-ala + 0.139553 UTP + 0.409798 L-Valine + 0.000330231 Zinc -> 52.2462 ADP + 52.2462 H+ + 52.242 Phosphate + 0.749462 Diphosphate in the cytosol. Biomass reaction, no gene assigned.
- L-Homocysteine + L-Serine -> H2O + L Cystathionine in the cytosol. Cystathionine b synthase, no gene assigned.
- H2O + L Cystathionine -> 2-Oxobutanoate + L-Cysteine + Ammonium in the cytosol. Cystathionine g lyase, encoded by WP_054690083.1.
- (S)-3-Hydroxydodecanoyl-CoA <-> H2O + Trans Dodec 2 enoyl CoA in the cytosol. 3 hydroxyacyl CoA dehydratase  3 hydroxydodecanoyl CoA, encoded by WP_054698376.1 or WP_083456424.1.
- Acetoacetyl-CoA + H+ + NADH <-> NAD+ + S 3 Hydroxybutyryl CoA in the cytosol. 3 hydroxyacyl CoA dehydrogenase  acetoacetyl CoA, encoded by WP_054698821.1.
- S 3 Hydroxybutyryl CoA <-> Crotonoyl-CoA + H2O in the cytosol. 3 hydroxyacyl CoA dehydratase  3 hydroxybutanoyl CoA, encoded by WP_054698376.1 or WP_083456424.1.
- 5-Formamido-1-(5-phospho-D-ribosyl)imidazole-4-carboxamide -> H2O + IMP in the cytosol. IMP cyclohydrolase (EC 3.5.4.10), encoded by WP_054702248.1.
- CTP + 3-Deoxy-D-manno-2-octulosonate -> CMP-3-deoxy-D-manno-octulosonate + Diphosphate in the cytosol. KDOCT (EC 2.7.7.38), no gene assigned.
- CoA + NAD+ + 2R 2 Methyl 3 oxopropanoate -> CO2 + NADH + Propanoyl-CoA in the cytosol. Methylmalonate semialdehyde dehydrogenase, no gene assigned.
- Nicotinate D-ribonucleotide + Diphosphate <-> H+ + Nicotinate + 5-Phospho-alpha-D-ribose 1-diphosphate in the cytosol. Nicotinate phosphoribosyltransferase, no gene assigned.
- 3-Phospho-D-glyceroyl phosphate + ADP <-> 3-Phospho-D-glycerate + ATP in the cytosol. Phosphoglycerate kinase, encoded by WP_054702478.1.
- Acetaldehyde + H2O + Ferredoxin (oxidized form 4:2) -> Acetate + 3 H+ + Ferredoxin (reduced form 4:2) in the cytosol. Acetaldehyde:ferredoxin oxidoreductase, encoded by WP_054692704.1.
- H+ + NADH + 2 NADP+ + Ferredoxin (reduced form 4:2) -> NAD+ + 2 NADPH + Ferredoxin (oxidized form 4:2) in the cytosol. Ferredoxin : nadp reductase, encoded by WP_054693495.1.
- CoA + Pyruvate + Ferredoxin (oxidized form 4:2) <-> Acetyl-CoA + CO2 + H+ + Ferredoxin (reduced form 4:2) in the cytosol. Pyruvate synthase, encoded by WP_054693837.1.
- Acetoacetyl-CoA + Acetyl-CoA + H2O -> CoA + H+ + Hydroxymethylglutaryl CoA in the cytosol. Hydroxymethylglutaryl CoA synthase (ir) (EC 2.3.3.10), encoded by WP_083456029.1.
- 16 ATP + 16 H2O + 4 Ferredoxin (reduced form 4:2) + Nitrogen -> 16 ADP + 6 H+ + H2 + 2 Ammonium + 16 Phosphate + 4 Ferredoxin (oxidized form 4:2) in the cytosol. Nitrogenase, encoded by WP_054697545.1 and WP_054697549.1 and WP_054697558.1.